Path2Models BMID000000140306: Fructose and mannose metabolism
Organism: Paenibacillus terrae (strain HPL-003)
22 reactions and 22 genes.
The model assigns no subsystems; reactions are grouped by the KEGG pathway of their KEGG reaction, so a group may be only a fragment of its pathway. Arrows are two-way because the pipeline did not curate directions.

1. D-fructose-1,6-bisphosphate D-glyceraldehyde-3-phosphate-lyase (glycerone-phosphate-forming) (MNXR2184_i), EC 4.1.2.13
   D-fructofuranose 1,6-bisphosphate(4-) <-> D-glyceraldehyde 3-phosphate + glycerone phosphate  (intracellular)
   Genes: HPL003_08160
   KEGG R01068, R01070

2. D-glyceraldehyde-3-phosphate aldose-ketose-isomerase (MNXR5115_i), EC 5.3.1.1
   glycerone phosphate <-> D-glyceraldehyde 3-phosphate  (intracellular)
   Genes: HPL003_08390
   KEGG R01015

3. D-Fructose 1-phosphate D-glyceraldehyde-3-phosphate-lyase (MNXR2185_i), EC 4.1.2.13
   D-glyceraldehyde + glycerone phosphate <-> D-fructofuranose 1-phosphate(2-)  (intracellular)
   Genes: HPL003_08160
   KEGG R02568

4. Protein-N(pai)-phosphohistidine:sugar N(pai)-phosphotransferase (MNXR59461_i), EC 2.7.1.69
   2 H(+) + Protein histidine + D-fructofuranose 1-phosphate(2-) <-> beta-D-fructofuranose + Protein N(pi)-phospho-L-histidine  (intracellular)
   Genes: HPL003_08675 or HPL003_08680 or HPL003_16545
   KEGG R03232

5. Protein-N(pai)-phosphohistidine:sugar N(pai)-phosphotransferase (MNXR35750_i), EC 2.7.1.69
   2 H(+) + Protein histidine + D-sorbitol-6-phosphate <-> D-mannitol + Protein N(pi)-phospho-L-histidine  (intracellular)
   Genes: HPL003_27530 or HPL003_27540
   KEGG R02704

6. alpha-D-Glucose aldose-ketose-isomerase (MNXR59201_i), EC 5.3.1.5
   alpha-D-glucose <-> beta-D-fructofuranose  (intracellular)
   Genes: HPL003_02855
   KEGG R00878

7. ATP:D-fructose 6-phosphotransferase (MNXR35952_i), EC 2.7.1.1, 2.7.1.4
   H(+) + ADP + beta-D-fructofuranose 6-phosphate(2-) <-> beta-D-fructofuranose + ATP  (intracellular)
   Genes: HPL003_15640
   KEGG R00760, R00867

8. ATP:D-fructose 1-phosphotransferase (MNXR20480_i), EC 2.7.1.3
   H(+) + ADP + D-fructofuranose 1-phosphate(2-) <-> beta-D-fructofuranose + ATP  (intracellular)
   Genes: HPL003_08675 or HPL003_08680 or HPL003_16545
   KEGG R00866

9. ATP:D-fructose-1-phosphate 6-phosphotransferase (MNXR2301_i), EC 2.7.1.56
   H(+) + D-fructofuranose 1,6-bisphosphate(4-) + ADP <-> ATP + D-fructofuranose 1-phosphate(2-)  (intracellular)
   Genes: HPL003_16540
   KEGG R02071

10. L-Rhamnulose-1-phosphate lactaldehyde-lyase (MNXR4634_i), EC 4.1.2.19
   (S)-lactaldehyde + glycerone phosphate <-> L-rhamnulose 1-phosphate(2-)  (intracellular)
   Genes: HPL003_06595
   KEGG R02263

11. ATP:L-rhamnulose 1-phosphotransferase (MNXR4631_i), EC 2.7.1.5
   H(+) + L-rhamnulose 1-phosphate(2-) + ADP <-> L-rhamnulose + ATP  (intracellular)
   Genes: HPL003_06585 or HPL003_19720
   KEGG R03014

12. L-Rhamnose ketol-isomerase (MNXR4630_i), EC 5.3.1.14
   L-rhamnulose <-> L-rhamnopyranose  (intracellular)
   Genes: HPL003_06590
   KEGG R02437

13. ATP:D-fructose-6-phosphate 1-phosphotransferase (MNXR39694_i), EC 2.7.1.11
   H(+) + D-fructofuranose 1,6-bisphosphate(4-) + ADP <-> ATP + beta-D-fructofuranose 6-phosphate(2-)  (intracellular)
   Genes: HPL003_16965 or HPL003_19835
   KEGG R00756, R04779

14. D-Fructose-1,6-bisphosphate 1-phosphohydrolase (MNXR39683_i), EC 3.1.3.11
   H2O + D-fructofuranose 1,6-bisphosphate(4-) <-> beta-D-fructofuranose 6-phosphate(2-) + phosphate  (intracellular)
   Genes: HPL003_19835 or HPL003_16965
   KEGG R00762, R04780

15. D-Mannitol-1-phosphate:NAD+ 5-oxidoreductase (MNXR35749_i), EC 1.1.1.140, 1.1.1.17
   H(+) + NADH(2-) + beta-D-fructofuranose 6-phosphate(2-) <-> NAD(+) + D-sorbitol-6-phosphate  (intracellular)
   Genes: HPL003_27525
   KEGG R00758, R02703

16. D-mannose-6-phosphate aldose-ketose-isomerase (MNXR35641_i), EC 5.3.1.8
   beta-D-fructofuranose 6-phosphate(2-) <-> D-mannopyranose 6-phosphate(2-)  (intracellular)
   Genes: HPL003_15395
   KEGG R00772, R01819

17. diphosphate:D-fructose-6-phosphate 1-phosphotransferase (MNXR39690_i), EC 2.7.1.90
   H(+) + D-fructofuranose 1,6-bisphosphate(4-) + phosphate <-> diphosphate(3-) + beta-D-fructofuranose 6-phosphate(2-)  (intracellular)
   Genes: HPL003_16965 or HPL003_19835
   KEGG R00764, R02073

18. GTP:alpha-D-mannose-1-phosphate guanylyltransferase (MNXR3412_i), EC 2.7.7.13
   H(+) + GTP + alpha-D-mannose 1-phosphate(2-) <-> diphosphate(3-) + GDP-alpha-D-mannose  (intracellular)
   Genes: HPL003_13930
   KEGG R00885

19. GDP-mannose 4,6-hydro-lyase (GDP-4-dehydro-6-deoxy-D-mannose-forming) (MNXR2783_i), EC 4.2.1.47
   H2O + GDP-4-dehydro-6-deoxy-alpha-D-mannose(2-) <-> GDP-alpha-D-mannose  (intracellular)
   Genes: HPL003_13975
   KEGG R00888

20. GDP:D-mannose-1-phosphate guanylyltransferase (MNXR55693_i), EC 2.7.7.22
   H(+) + GDP-alpha-D-mannose + phosphate <-> H(+) + GDP(2-) + alpha-D-mannose 1-phosphate(2-)  (intracellular)
   Genes: HPL003_13930
   KEGG R00883

21. beta-D-mannan hydrolases (MNXR14782_i), EC 3.2.1.25, 3.2.1.78
   H2O + 1,4-beta-D-Mannan <-> D-mannopyranose  (intracellular)
   Genes: HPL003_05715
   KEGG R01332

22. GDP-L-fucose:NADP+ 4-oxidoreductase (3,5-epimerizing) (MNXR2597_i), EC 1.1.1.271
   H(+) + GDP-4-dehydro-6-deoxy-alpha-D-mannose(2-) + NADPH <-> GDP-beta-L-fucose(2-) + NADP(+)  (intracellular)
   Genes: HPL003_13970
   KEGG R05692